1-deoxy-D-xylulose 5-phosphate biosynthesis in Solobacterium moorei F0204

Class: Metabolic intermediate biosynthesis. Proteins placed by automatic annotation (unreviewed entries).

Sub-pathway: 1-deoxy-D-xylulose 5-phosphate from D-glyceraldehyde 3-phosphate and pyruvate
Step 1 of 1: 1-deoxy-D-xylulose-5-phosphate synthase (EC 2.2.1.7). Genes: dxs (HMPREF9430_01683, E7MPV8)
  D-glyceraldehyde 3-phosphate + pyruvate + H(+) = 1-deoxy-D-xylulose 5-phosphate + CO2 [RHEA:12605]
